L-ornithine biosynthesis I

Organism: Pseudomonas fluorescens SBW25
Source: PFLU216595Cyc 22.5 (computationally predicted pathway/genome database)

Steps:
1. L-glutamate + acetyl-CoA => H+ + N-acetyl-L-glutamate + coenzyme A (EC 2.3.1.1; N-ACETYLTRANSFER-RXN)
   enzyme: bifunctional ornithine acetyltransferase/N-acetylglutamate synthase, encoded by PFLU_RS24175
   enzyme: N-acetylglutamate synthase, encoded by argA (PFLU_RS28855)
2. N-acetyl-L-glutamate + ATP => N-acetylglutamyl-phosphate + ADP (EC 2.7.2.8; ACETYLGLUTKIN-RXN)
   enzyme: acetylglutamate kinase, encoded by argB (PFLU_RS29470)
3. H+ + N-acetylglutamyl-phosphate + NADPH => N-acetyl-L-glutamate 5-semialdehyde + NADP+ + phosphate (EC 1.2.1.38; N-ACETYLGLUTPREDUCT-RXN)
   enzyme: N-acetyl-gamma-glutamyl-phosphate reductase, encoded by PFLU_RS27315
4. L-glutamate + N-acetyl-L-glutamate 5-semialdehyde => N-acetyl-L-ornithine + 2-oxoglutarate (EC 2.6.1.11; ACETYLORNTRANSAM-RXN)
   enzyme: acetylornithine aminotransferase, encoded by PFLU_RS27595
   enzyme: aspartate aminotransferase family protein, encoded by PFLU_RS07995, PFLU_RS23315
5. N-acetyl-L-ornithine + H2O => L-ornithine + acetate (EC 3.5.1.16; ACETYLORNDEACET-RXN)
   enzyme: acetylornithine deacetylase, encoded by argE (PFLU_RS20950), PFLU_RS28860, argE (PFLU_RS19745)

Genes (9): PFLU_RS24175, argA, argB, PFLU_RS27315, PFLU_RS27595, PFLU_RS07995, PFLU_RS23315, argE, PFLU_RS28860

Identifier: GLUTORN-PWY
Pathway class: L-Ornithine Biosynthesis
Part of: L-arginine biosynthesis I (via L-ornithine)
Linked pathways: L-ornithine -> L-arginine biosynthesis I (via L-ornithine)
Evidence: computational
